Organism: Haloterrigena turkmenica DSM 5511, genome GCF_000025325.1 (Euryarchaeota); 1 of 12 orthologous groups of one pathway present.

- RlmE, 23S rRNA U2552 (ribose-2'-O)-methylase RlmE/FtsJ (COG0293; EC 2.1.1.166): HTUR_RS00815 (WP_012941397.1, 261 aa)
  uridine(2552) in 23S rRNA + S-adenosyl-L-methionine = 2'-O-methyluridine(2552) in 23S rRNA + S-adenosyl-L-homocysteine + H(+)
Not found in this genome: RlmF (COG3129), RlmH (COG1576), RlmJ (COG2961), RlmK (COG1092), RlmL (COG0116), RlmM (COG2933), RlmN (COG0820), RlhA (COG0826), RluA (COG0564), MrnC (COG1939), YhaM (COG3481)

Pathway or system: 23S rRNA modification.
